One subsystem of Corynebacterium-Pseudopelargi (paromita98/RECONSTRUCTION-OF-GENOME-SCALE-METABOLIC-MODEL), a genome-scale metabolic model of Corynebacterium pseudopelargi: 11 reactions and 6 genes.

1. 4-hydroxybenzaldehyde:NAD+ oxidoreductase, EC 1.2.1.28
   H2O + NAD + p-Hydroxybenzaldehyde <-> 2 H+ + NADH + 4-Hydroxybenzoate  (cytosol)
   Genes: NZ_CP033898_1_1733882_1732407 or NZ_CP033898_1_1740714_1742144

2. 4-Hydroxybenzaldehyde:NADP+ oxidoreductase, EC 1.2.1.7
   H2O + NADP + p-Hydroxybenzaldehyde <-> 2 H+ + NADPH + 4-Hydroxybenzoate  (cytosol)

3. Benzaldehyde:NAD+ oxidoreductase, EC 1.2.1.29
   H2O + NAD + Benzaldehyde <-> 2 H+ + NADH + Benzoate  (cytosol)
   Genes: NZ_CP033898_1_149872_148388 or NZ_CP033898_1_1668525_1667101 or NZ_CP033898_1_1733882_1732407 or NZ_CP033898_1_1740702_1742135 or NZ_CP033898_1_743720_742254

4. benzaldehyde:NADP+ oxidoreductase, EC 1.2.1.7
   H2O + NADP + Benzaldehyde <-> 2 H+ + NADPH + Benzoate  (cytosol)

5. p-Methylbenzaldehyde:NADP+ oxidoreductase, EC 1.2.1.28
   H2O + NADP + p-Tolualdehyde <-> 2 H+ + NADPH + Toluate  (cytosol)
   Genes: NZ_CP033898_1_1668525_1667101

6. Benzaldehyde dehydrogenase, EC 1.2.1.7
   H2O + NAD + p-Tolualdehyde <-> 2 H+ + NADH + Toluate  (cytosol)

7. rxn03934, EC 1.2.1.28
   H2O + NADP + o-Tolualdehyde <-> 2 H+ + NADPH + o-Toluate  (cytosol)
   Genes: NZ_CP033898_1_1668525_1667101

8. rxn03935, EC 1.2.1.28
   H2O + NADP + m-Tolualdehyde <-> 2 H+ + NADPH + m-toluate  (cytosol)
   Genes: NZ_CP033898_1_1668525_1667101

9. Benzaldehyde dehydrogenase, EC 1.2.1.7
   H2O + NAD + m-Tolualdehyde <-> 2 H+ + NADH + m-toluate  (cytosol)

10. 3-hydroxybenzaldehyde:NADP+ oxidoreductase, EC 1.2.1.7
   H2O + NADP + 3-Hydroxybenzaldehyde <-> 2 H+ + NADPH + 3-Hydroxybenzoate  (cytosol)

11. 3-hydroxybenzaldehyde:NAD+ oxidoreductase, EC 1.2.1.28
   H2O + NAD + 3-Hydroxybenzaldehyde <-> 2 H+ + NADH + 3-Hydroxybenzoate  (cytosol)
   Genes: NZ_CP033898_1_1733882_1732407 or NZ_CP033898_1_1740714_1742144

Genes: NZ_CP033898_1_1733882_1732407, NZ_CP033898_1_1740714_1742144, NZ_CP033898_1_149872_148388, NZ_CP033898_1_1668525_1667101, NZ_CP033898_1_1740702_1742135, NZ_CP033898_1_743720_742254

Subsystem: mandelate degradation I